Peptidoglycan recycling in Planobispora longispora

Class: Cell wall biogenesis. Proteins placed by automatic annotation (unreviewed entries).

Member: anhydro-N-acetylmuramic acid kinase (EC 2.7.1.170). Genes: anmK (Plo01_67050, A0A8J3RP70)
  1,6-anhydro-N-acetyl-beta-muramate + ATP + H2O = N-acetyl-D-muramate 6-phosphate + ADP + H(+) [RHEA:24952]
